Aromatic Compound degradation in Microvirga guangxiensis CGMCC 1 7666
Subsystem of EMBL GEMs Microvirga guangxiensis CGMCC 1 7666, a genome-scale metabolic model of Microvirga guangxiensis CGMCC 1 7666. It holds 5 reactions and 2 genes.
The model file names no subsystems; reactions are grouped by the subsystem or pathway that their identifiers have in BiGG, VMH, KEGG or MetaCyc, so a group may be only a fragment of its pathway.

1. Benzoate CoA ligase, EC 6.2.1.25
   ATP + Coenzyme A + 4 H+ + Benzoate -> AMP + Diphosphate + Benzoyl-CoA  (cytosol)
   Genes: WP_091136068.1

2. Benzoylsuccinyl-CoA thiolase
   Coenzyme A + 4 H+ + O-Succinylbenzoyl-CoA <-> Succinyl-CoA + Benzoyl-CoA  (cytosol)

3. Succinyl:benzoate CoA transferase
   4 H+ + Succinyl-CoA + Benzoate <-> Succinate + Benzoyl-CoA  (cytosol)
   Genes: WP_091137716.1

4. Succinyl:4-hydroxybenzoate CoA transferase
   4-Hydroxybenzoate + Succinyl-CoA <-> Succinate + 4 hydroxybenoyl CoA  (cytosol)
   Genes: WP_091137716.1

5. 4-hydroxybenzoate--coenzyme A ligase, EC 6.2.1.27
   4-Hydroxybenzoate + ATP + Coenzyme A -> AMP + Diphosphate + 4 hydroxybenoyl CoA  (cytosol)
   Genes: WP_091136068.1

Genes: WP_091136068.1, WP_091137716.1